Oxidative Phosphorylation in Xenorhabdus cabanillasii JM26
Subsystem of EMBL GEMs Xenorhabdus cabanillasii JM26, a genome-scale metabolic model of Xenorhabdus cabanillasii JM26. It holds 31 reactions and 48 genes.
The model file names no subsystems; reactions are grouped by the subsystem or pathway that their identifiers have in BiGG, VMH, KEGG or MetaCyc, so a group may be only a fragment of its pathway.

reaction | equation | compartment | EC | gene rule | PMID
ATPS4rpp: ATP synthase (four protons for one ATP) (periplasm) | ADP [cytosol] + Phosphate [cytosol] + 4 H+ [periplasm] => ATP [cytosol] + 3 H+ [cytosol] + H2O [cytosol] | several | 3.6.3.14 | (WP_038266961.1 and WP_038266964.1 and WP_038266967.1 and WP_038266970.1 and WP_038266973.1 and WP_038266976.1 and WP_038266978.1 and WP_038267015.1) or (WP_038266961.1 and WP_038266964.1 and WP_038266967.1 and WP_038266970.1 and WP_038266973.1 and WP_038266976.1 and WP_038266978.1 and WP_038266981.1 and WP_038267015.1) | -
CYTBD: Cytochrome oxidase bd (ubiquinol-8: 2 protons) | 2 H+ [cytosol] + 0.5 O2 [cytosol] + Ubiquinol-8 [cytosol] => H2O [cytosol] + Ubiquinone-8 [cytosol] + 2 H+ [extracellular space] | several | - | WP_038263170.1 and WP_038263172.1 | -
CYTBDpp: Cytochrome oxidase bd (ubiquinol-8: 2 protons) (periplasm) | 2 H+ [cytosol] + 0.5 O2 [cytosol] + Ubiquinol-8 [cytosol] => H2O [cytosol] + Ubiquinone-8 [cytosol] + 2 H+ [periplasm] | several | - | (WP_038263170.1 and WP_038263172.1) or (WP_038265193.1 and WP_038265195.1) | -
CYTBO3: Cytochrome oxidase bo3 (ubiquinol-8: 2.5 protons) | 2.5 H+ [cytosol] + 0.5 O2 [cytosol] + Ubiquinol-8 [cytosol] => H2O [cytosol] + Ubiquinone-8 [cytosol] + 2.5 H+ [extracellular space] | several | - | WP_038262173.1 and WP_038262176.1 and WP_038262180.1 and WP_038262184.1 | -
CYTBO3_4pp: Cytochrome oxidase bo3 (ubiquinol-8: 4 protons) (periplasm) | 4 H+ [cytosol] + 0.5 O2 [cytosol] + Ubiquinol-8 [cytosol] => H2O [cytosol] + Ubiquinone-8 [cytosol] + 4 H+ [periplasm] | several | - | WP_038262173.1 and WP_038262176.1 and WP_038262180.1 and WP_038262184.1 | -
G3PD5: Glycerol-3-phosphate dehydrogenase (ubiquinone-8) | Glycerol 3-phosphate + Ubiquinone-8 => Dihydroxyacetone phosphate + Ubiquinol-8 | cytosol | - | WP_038264696.1 | -
LDH_D2: D-lactate dehydrogenase | D-Lactate + Ubiquinone-8 => Pyruvate + Ubiquinol-8 | cytosol | - | WP_038260349.1 | -
L_LACD2: L-Lactate dehydrogenase (ubiquinone) | L-Lactate + Ubiquinone-8 => Pyruvate + Ubiquinol-8 | cytosol | 1.1.2.3 | WP_038267056.1 | -
NADH16: NADH dehydrogenase (ubiquinone-8 & 3 protons) | 4 H+ [cytosol] + NADH [cytosol] + Ubiquinone-8 [cytosol] => NAD+ [cytosol] + Ubiquinol-8 [cytosol] + 3 H+ [extracellular space] | several | 1.6.5.3 | WP_038268162.1 and WP_038268164.1 and WP_038268167.1 and WP_038268170.1 and WP_038268173.1 and WP_038268176.1 and WP_038268179.1 and WP_038268182.1 and WP_038268185.1 and WP_038268188.1 and WP_038268191.1 and WP_038268194.1 and WP_038268197.1 | -
NADH16pp: NADH dehydrogenase (ubiquinone-8 & 3 protons) (periplasm) | 4 H+ [cytosol] + NADH [cytosol] + Ubiquinone-8 [cytosol] => NAD+ [cytosol] + Ubiquinol-8 [cytosol] + 3 H+ [periplasm] | several | 1.6.5.3 | WP_038268162.1 and WP_038268164.1 and WP_038268167.1 and WP_038268170.1 and WP_038268173.1 and WP_038268176.1 and WP_038268179.1 and WP_038268182.1 and WP_038268185.1 and WP_038268188.1 and WP_038268191.1 and WP_038268194.1 and WP_038268197.1 | -
NADH5: NADH dehydrogenase (ubiquinone-8 ) | H+ + NADH + Ubiquinone-8 => NAD+ + Ubiquinol-8 | cytosol | - | WP_038269889.1 | -
NADPHQR2: NADPH Quinone Reductase (Ubiquinone-8) | H+ + NADPH + Ubiquinone-8 => NADP+ + Ubiquinol-8 | cytosol | - | WP_038260258.1 | -
NADTRHD: NAD transhydrogenase | NAD+ + NADPH => NADH + NADP+ | cytosol | 1.6.1.3 | WP_038259680.1 or (WP_038269227.1 and WP_038269228.1) | -
NTRIR2x: Nitrite Reductase (NADH) | 5 H+ + 3 NADH + Nitrite => 2 H2O + 3 NAD+ + Ammonium | cytosol | 1.7.1.4 | - | -
SUCD4: Succinate dehyrdogenase | FADH2 + Ubiquinone-8 => FAD + Ubiquinol-8 | cytosol | - | WP_038263150.1 and WP_038263153.1 and WP_038263154.1 and WP_038263156.1 | -
THD2: NAD(P) transhydrogenase | NADH [cytosol] + NADP+ [cytosol] + 2 H+ [extracellular space] => 2 H+ [cytosol] + NAD+ [cytosol] + NADPH [cytosol] | several | 1.6.1.1 | WP_038269227.1 and WP_038269228.1 | -
THD2pp: NAD(P) transhydrogenase (periplasm) | NADH [cytosol] + NADP+ [cytosol] + 2 H+ [periplasm] => 2 H+ [cytosol] + NAD+ [cytosol] + NADPH [cytosol] | several | 1.6.1.1 | WP_038269227.1 and WP_038269228.1 | -
TRDR: Thioredoxin reductase (NADPH) | H+ + NADPH + Oxidized thioredoxin => NADP+ + Reduced thioredoxin | cytosol | 1.8.1.9 | WP_038259446.1 or (WP_038259446.1 and WP_038268524.1) | -
CYTBD2pp: Cytochrome oxidase bd (menaquinol-8: 2 protons) (periplasm) | 2 H+ [cytosol] + Menaquinol 8 [cytosol] + 0.5 O2 [cytosol] => H2O [cytosol] + Menaquinone 8 [cytosol] + 2 H+ [periplasm] | several | - | WP_038263170.1 and WP_038263172.1 | -
L_LACD3: L-Lactate dehydrogenase (menaquinone) | L-Lactate + Menaquinone 8 => Menaquinol 8 + Pyruvate | cytosol | 1.1.2.3 | WP_038267056.1 | -
TETDHpp1: Tetrathionate Dehydrogenase menaquinone 8  periplasm | Menaquinol 8 [cytosol] + Tetrathionate [periplasm] => Menaquinone 8 [cytosol] + 2 H+ [periplasm] + 2 Thiosulfate [periplasm] | several | - | - | -
NADH10: NADH dehydrogenase (menaquinone-8 & 0 protons) | H+ + Menaquinone 8 + NADH => Menaquinol 8 + NAD+ | cytosol | - | WP_038269889.1 | -
TMAOR1pp: Trimethylamine N-oxide reductase (menaquinol 8) (periplasm) | Menaquinol 8 [cytosol] + H+ [periplasm] + Trimethylamine N-oxide [periplasm] => Menaquinone 8 [cytosol] + H2O [periplasm] + Trimethylamine [periplasm] | several | - | - | -
NADH17pp: NADH dehydrogenase (menaquinone-8 & 3 protons) (periplasm) | 4 H+ [cytosol] + Menaquinone 8 [cytosol] + NADH [cytosol] => Menaquinol 8 [cytosol] + NAD+ [cytosol] + 3 H+ [periplasm] | several | 1.6.5.3 | WP_038268162.1 and WP_038268164.1 and WP_038268167.1 and WP_038268170.1 and WP_038268173.1 and WP_038268176.1 and WP_038268179.1 and WP_038268182.1 and WP_038268185.1 and WP_038268188.1 and WP_038268191.1 and WP_038268194.1 and WP_038268197.1 | -
NADH7: NADH dehydrogenase (menaquinone-8 & 2 protons) | 3 H+ [cytosol] + Menaquinone 8 [cytosol] + NADH [cytosol] => Menaquinol 8 [cytosol] + NAD+ [cytosol] + 2 H+ [extracellular space] | several | 1.6.5.3 | WP_038268162.1 and WP_038268164.1 and WP_038268167.1 and WP_038268170.1 and WP_038268173.1 and WP_038268176.1 and WP_038268179.1 and WP_038268182.1 and WP_038268185.1 and WP_038268188.1 and WP_038268191.1 and WP_038268194.1 and WP_038268197.1 | -
DMSOR2pp: Dimethyl sulfoxide reductase (Demethylmenaquinol 8) (periplasm) | 2-Demethylmenaquinol 8 [cytosol] + Dimethyl sulfoxide [periplasm] => 2-Demethylmenaquinone 8 [cytosol] + Dimethyl sulfide [periplasm] + H2O [periplasm] | several | - | - | -
NADH18pp: NADH dehydrogenase (demethylmenaquinone-8 & 3 protons) (periplasm) | 2-Demethylmenaquinone 8 [cytosol] + 4 H+ [cytosol] + NADH [cytosol] => 2-Demethylmenaquinol 8 [cytosol] + NAD+ [cytosol] + 3 H+ [periplasm] | several | 1.6.5.3 | WP_038268162.1 and WP_038268164.1 and WP_038268167.1 and WP_038268170.1 and WP_038268173.1 and WP_038268176.1 and WP_038268179.1 and WP_038268182.1 and WP_038268185.1 and WP_038268188.1 and WP_038268191.1 and WP_038268194.1 and WP_038268197.1 | -
NADH8: NADH dehydrogenase (demethylmenaquinone-8 & 2.8 protons) | 2-Demethylmenaquinone 8 [cytosol] + 3.8 H+ [cytosol] + NADH [cytosol] => 2-Demethylmenaquinol 8 [cytosol] + NAD+ [cytosol] + 2.8 H+ [extracellular space] | several | 1.6.5.3 | WP_038268162.1 and WP_038268164.1 and WP_038268167.1 and WP_038268170.1 and WP_038268173.1 and WP_038268176.1 and WP_038268179.1 and WP_038268182.1 and WP_038268185.1 and WP_038268188.1 and WP_038268191.1 and WP_038268194.1 and WP_038268197.1 | -
NADH9: NADH dehydrogenase (demethylmenaquinone-8 & 0 protons) | 2-Demethylmenaquinone 8 + H+ + NADH => 2-Demethylmenaquinol 8 + NAD+ | cytosol | - | WP_038269889.1 | -
FRD7: Fumarate reductase | Fumarate + Ubiquinol-8 => Ubiquinone-8 + Succinate | cytosol | - | WP_038265322.1 and WP_038265325.1 and WP_038265328.1 and WP_038265331.1 | -
SUCDi: Succinate dehydrogenase (irreversible) | Ubiquinone-8 + Succinate => Fumarate + Ubiquinol-8 | cytosol | - | WP_038263150.1 and WP_038263153.1 and WP_038263154.1 and WP_038263156.1 | -

Genes: WP_038266961.1, WP_038266964.1, WP_038266967.1, WP_038266970.1, WP_038266973.1, WP_038266976.1, WP_038266978.1, WP_038267015.1, WP_038266981.1, WP_038263170.1, WP_038263172.1, WP_038265193.1, WP_038265195.1, WP_038262173.1, WP_038262176.1, WP_038262180.1, WP_038262184.1, WP_038265322.1, WP_038265325.1, WP_038265328.1, WP_038265331.1, WP_038264696.1, WP_038260349.1, WP_038267056.1, WP_038269889.1, WP_038268162.1, WP_038268164.1, WP_038268167.1, WP_038268170.1, WP_038268173.1, WP_038268176.1, WP_038268179.1, WP_038268182.1, WP_038268185.1, WP_038268188.1, WP_038268191.1, WP_038268194.1, WP_038268197.1, WP_038260258.1, WP_038259680.1, WP_038269227.1, WP_038269228.1, WP_038263150.1, WP_038263153.1, WP_038263154.1, WP_038263156.1, WP_038259446.1, WP_038268524.1